# One carbon pool by folate - Halomonas campaniensis
KEGG pathway hcs00670
Organism: Halomonas campaniensis (Prokaryotes > Bacteria > other Gammaproteobacteria > Halomonas)
Derived from the reference map by orthology, which does not show that the pathway is active here.
Class: Metabolism > Metabolism of cofactors and vitamins

Betaine biosynthesis, choline => betaine (module M00555, complete in this genome):
1) Choline => Betaine aldehyde. Choline + Acceptor <=> Betaine aldehyde + Reduced acceptor (R01025, EC 1.1.99.1). Catalysed by choline dehydrogenase: FF32_16555.
2) Betaine aldehyde => Betaine. Betaine aldehyde + NAD+ + H2O <=> Betaine + NADH + 2 H+ (R02565, EC 1.2.1.8). Catalysed by betaine-aldehyde dehydrogenase: FF32_03350, FF32_16545. Alternatively: Betaine aldehyde + NADP+ + H2O <=> Betaine + NADPH + 2 H+ (R02566, EC 1.2.1.8). Catalysed by betaine-aldehyde dehydrogenase: FF32_03350, FF32_16545.

C1-unit interconversion, prokaryotes (module M00140, partly present):
1) Tetrahydrofolate <=> 5,10-Methylenetetrahydrofolate. 5,10-Methylenetetrahydrofolate + Glycine + H2O <=> Tetrahydrofolate + L-Serine (R00945, EC 2.1.2.1). Catalysed by glycine hydroxymethyltransferase: glyA (FF32_08295), glyA (FF32_18835).
2) 5,10-Methylenetetrahydrofolate <=> 5,10-Methenyltetrahydrofolate. 5,10-Methylenetetrahydrofolate + NADP+ <=> 5,10-Methenyltetrahydrofolate + NADPH (R01220, EC 1.5.1.5). Catalysed by methylenetetrahydrofolate dehydrogenase (NADP+) / methenyltetrahydrofolate cyclohydrolase: FF32_15440.
3) 5,10-Methenyltetrahydrofolate <=> 10-Formyltetrahydrofolate. 5,10-Methenyltetrahydrofolate + H2O <=> 10-Formyltetrahydrofolate + H+ (R01655, EC 3.5.4.9). Catalysed by methylenetetrahydrofolate dehydrogenase (NADP+) / methenyltetrahydrofolate cyclohydrolase: FF32_15440.
4) 10-Formyltetrahydrofolate <=> Tetrahydrofolate. Reaction R00943. No gene is listed for this step.

Further reactions:
* L-Methionine => S-Adenosyl-L-methionine. Orthophosphate + Diphosphate + S-Adenosyl-L-methionine <=> ATP + L-Methionine + H2O (R00177, EC 2.5.1.6). Catalysed by S-adenosylmethionine synthetase: FF32_06540.
* 5-Methyltetrahydrofolate <=> Tetrahydrofolate. 5-Methyltetrahydrofolate + L-Homocysteine <=> Tetrahydrofolate + L-Methionine (R00946, EC 2.1.1.13). Catalysed by 5-methyltetrahydrofolate--homocysteine methyltransferase: FF32_15150.
* Tetrahydrofolate <=> 5,10-Methylenetetrahydrofolate. [Protein]-S8-aminomethyldihydrolipoyllysine + Tetrahydrofolate <=> Dihydrolipoylprotein + 5,10-Methylenetetrahydrofolate + Ammonia (R04125, EC 2.1.2.10). Catalysed by glycine cleavage system T protein (aminomethyltransferase): gcvT (FF32_15515).
* 5,10-Methylenetetrahydrofolate <=> Dihydrofolate. dUMP + 5,10-Methylenetetrahydrofolate <=> Dihydrofolate + dTMP (R02101, EC 2.1.1.45). Catalysed by thymidylate synthase: FF32_18580.
* Dihydrofolate <=> Tetrahydrofolate. Tetrahydrofolate + NAD+ <=> Dihydrofolate + NADH + H+ (R00936, EC 1.5.1.3). Catalysed by dihydrofolate reductase: FF32_18575.
* Dihydrofolate <=> Tetrahydrofolate. Tetrahydrofolate + NADP+ <=> Dihydrofolate + NADPH + H+ (R00939, EC 1.5.1.3). Catalysed by dihydrofolate reductase: FF32_18575.
* 5,10-Methylenetetrahydrofolate => 5-Methyltetrahydrofolate. 5-Methyltetrahydrofolate + NAD+ <=> 5,10-Methylenetetrahydrofolate + NADH + H+ (R07168, EC 1.5.1.54). Catalysed by methylenetetrahydrofolate reductase (NADH): FF32_06555.
* 5,10-Methenyltetrahydrofolate => Folinic acid. Folinic acid <=> 5,10-Methenyltetrahydrofolate + H2O (R02300, EC 2.1.2.10). Catalysed by glycine cleavage system T protein (aminomethyltransferase): gcvT.
* Folinic acid => 5,10-Methenyltetrahydrofolate. ATP + Folinic acid + H+ <=> ADP + Orthophosphate + 5,10-Methenyltetrahydrofolate (R02301, EC 6.3.3.2). Catalysed by 5-formyltetrahydrofolate cyclo-ligase: FF32_06370.
* 5,10-Methenyltetrahydrofolate => Tetrahydrofolate. 5'-Phosphoribosylglycinamide + 5,10-Methenyltetrahydrofolate + H2O <=> 5'-Phosphoribosyl-N-formylglycinamide + Tetrahydrofolate (R04326, EC 2.1.2.2). Catalysed by phosphoribosylglycinamide formyltransferase 1: FF32_14080.
* 10-Formyltetrahydrofolate => Tetrahydrofolate. 10-Formyltetrahydrofolate + H2O <=> Formate + Tetrahydrofolate (R00944, EC 3.5.1.10). Catalysed by formyltetrahydrofolate deformylase: FF32_08320, FF32_14200.
* 10-Formyltetrahydrofolate <=> Tetrahydrofolate. 10-Formyltetrahydrofolate + 5'-Phosphoribosylglycinamide <=> Tetrahydrofolate + 5'-Phosphoribosyl-N-formylglycinamide (R04325, EC 2.1.2.2). Catalysed by phosphoribosylglycinamide formyltransferase 1: FF32_14080.
* 10-Formyltetrahydrofolate <=> Tetrahydrofolate. 10-Formyltetrahydrofolate + 1-(5'-Phosphoribosyl)-5-amino-4-imidazolecarboxamide <=> Tetrahydrofolate + 1-(5'-Phosphoribosyl)-5-formamido-4-imidazolecarboxamide (R04560, EC 2.1.2.3). Catalysed by phosphoribosylaminoimidazolecarboxamide formyltransferase / IMP cyclohydrolase: purH (FF32_16180).
* Folate => Tetrahydrofolate. Tetrahydrofolate + 2 NAD+ <=> Folate + 2 NADH + 2 H+ (R00937, EC 1.5.1.3). Catalysed by dihydrofolate reductase: FF32_18575.
* Folate => Tetrahydrofolate. Tetrahydrofolate + 2 NADP+ <=> Folate + 2 NADPH + 2 H+ (R00940, EC 1.5.1.3). Catalysed by dihydrofolate reductase: FF32_18575.
* Folate <=> Dihydrofolate. Dihydrofolate + NAD+ <=> Folate + NADH + H+ (R02235, EC 1.5.1.3). Catalysed by dihydrofolate reductase: FF32_18575.
* Folate <=> Dihydrofolate. Dihydrofolate + NADP+ <=> Folate + NADPH + H+ (R02236, EC 1.5.1.3). Catalysed by dihydrofolate reductase: FF32_18575.

Other genes on the map:
* FF32_15530: glycine dehydrogenase [K00281; EC 1.4.4.2]
* FF32_04905: dihydrolipoamide dehydrogenase [K00382; EC 1.8.1.4]
* FF32_11195: dihydrolipoamide dehydrogenase [K00382; EC 1.8.1.4]
* FF32_15525: glycine cleavage system protein H [K02437]

Modules complete in this genome:
* Betaine biosynthesis, choline => betaine (M00555)
* Glycine cleavage system (M00621)
